L-valine biosynthesis in Paracoccus limosus

Class: Amino-acid biosynthesis. Proteins placed by automatic annotation (unreviewed entries).

Sub-pathway: L-valine from pyruvate
Step 1 of 4: acetolactate synthase (EC 2.2.1.6). Genes: GL279_14315 (A0A844HAF4), ilvN (GL279_14320, A0A844HAM5)
  2 pyruvate + H(+) = (2S)-2-acetolactate + CO2 [RHEA:25249]
Step 2 of 4: ketol-acid reductoisomerase (NADP(+)) (EC 1.1.1.86); ketol-acid reductoisomerase [NAD(P)(+)] (EC 1.1.1.383). Genes: ilvC (GL279_10525, A0A844H2D0)
  (2R)-2,3-dihydroxy-3-methylbutanoate + NADP(+) = (2S)-2-acetolactate + NADPH + H(+) [RHEA:22068]
  (2R,3R)-2,3-dihydroxy-3-methylpentanoate + NADP(+) = (S)-2-ethyl-2-hydroxy-3-oxobutanoate + NADPH + H(+) [RHEA:13493]
Step 3 of 4: dihydroxy-acid dehydratase (EC 4.2.1.9). Genes: ilvD (GL279_00200, A0A844GWI4)
  (2R)-2,3-dihydroxy-3-methylbutanoate = 3-methyl-2-oxobutanoate + H2O [RHEA:24809]
  (2R,3R)-2,3-dihydroxy-3-methylpentanoate = (S)-3-methyl-2-oxopentanoate + H2O [RHEA:27694]
Step 4 of 4: branched-chain-amino-acid transaminase (EC 2.6.1.42). Genes: ilvE (GL279_02155, A0A844H4Z6), GL279_15720 (A0A844H8X4)
  L-leucine + 2-oxoglutarate = 4-methyl-2-oxopentanoate + L-glutamate [RHEA:18321]
  L-isoleucine + 2-oxoglutarate = (S)-3-methyl-2-oxopentanoate + L-glutamate [RHEA:24801]
  L-valine + 2-oxoglutarate = 3-methyl-2-oxobutanoate + L-glutamate [RHEA:24813]
